Cysteine and methionine metabolism in Plasmodium knowlesi (strain H)
Subsystem of Path2Models BMID000000140464, a genome-scale metabolic model of Plasmodium knowlesi (strain H). It holds 9 reactions and 5 genes.
The model assigns no subsystems; reactions are grouped by the KEGG pathway of their KEGG reaction, so a group may be only a fragment of its pathway. Arrows are two-way because the pipeline did not curate directions.

- H2O + ATP + L-methionine zwitterion ⇌ diphosphate(3-) + S-adenosyl-L-methionine + phosphate in the intracellular. ATP:L-methionine S-adenosyltransferase (EC 2.5.1.6), encoded by PKNH_0720200 [PKH_071940].
- H(+) + a DNA 5-methylcytosine + S-adenosyl-L-homocysteine ⇌ DNA-Cytosines + S-adenosyl-L-methionine in the intracellular. S-Adenosyl-L-methionine:DNA (cytosine-5-)-methyltransferase (EC 2.1.1.37), encoded by PKNH_0211900 [PKH_021170].
- S-adenosyl-L-homocysteine + H2O ⇌ homocysteine zwitterion + adenosine in the intracellular. S-Adenosyl-L-homocysteine hydrolase (EC 3.3.1.1), encoded by PKNH_1012000 [PKH_101130].
- 2-oxoglutarate + L-cysteate(1-) ⇌ 3-sulfonatopyruvate(2-) + L-glutamate in the intracellular. L-cysteate:2-oxoglutarate aminotransferase (EC 2.6.1.1), encoded by PKNH_0416400 [PKH_041530].
- 2-oxoglutarate + 3-sulfino-L-alanine ⇌ 3-sulfinyl-pyruvate + L-glutamate in the intracellular. 3-sulfino-L-alanine:2-oxoglutarate aminotransferase (EC 2.6.1.-, 2.6.1.1), encoded by PKNH_0416400 [PKH_041530].
- 2-oxoglutarate + L-cysteine zwitterion ⇌ 3-mercaptopyruvate + L-glutamate in the intracellular. L-Cysteine:2-oxoglutarate aminotransferase (EC 2.6.1.1, 2.6.1.3), encoded by PKNH_0416400 [PKH_041530].
- 2-oxoglutarate + L-cysteine zwitterion ⇌ 3-mercaptopyruvate + glutamate(1-) in the intracellular. L-cysteine:2-oxoglutarate aminotransferase (EC 2.6.1.1), encoded by PKNH_0416400 [PKH_041530].
- H(+) + 5'-S-methyl-5'-thioadenosine + spermine(4+) ⇌ spermidine(3+) + S-adenosylmethioninaminium in the intracellular. S-adenosylmethioninamine:spermidine 3-aminopropyltransferase (EC 2.5.1.16, 2.5.1.22), encoded by PKNH_0927000 [PKH_092680].
- H(+) + spermidine(3+) + 5'-S-methyl-5'-thioadenosine ⇌ putrescine + S-adenosylmethioninaminium in the intracellular. S-adenosylmethioninamine:putrescine 3-aminopropyltransferase (EC 2.5.1.16), encoded by PKNH_0927000 [PKH_092680].